EMBL GEMs Corynebacterium halotolerans YIM 70093 DSM 44683: Methionine Metabolism
Organism: Corynebacterium halotolerans YIM 70093 DSM 44683
13 reactions and 12 genes.
The model file names no subsystems; reactions are grouped by the subsystem or pathway that their identifiers have in BiGG, VMH, KEGG or MetaCyc, so a group may be only a fragment of its pathway.

1. Homoserine O trans acetylase (HSERTA), EC 2.3.1.31
   Acetyl-CoA + L-Homoserine ⇌ CoA + O Acetyl L homoserine  (cytosol)
   Genes: WP_015400056.1 or WP_015401414.1

2. Metb1 (METB1), EC 2.5.1.48
   L-Cysteine + O Acetyl L homoserine → Acetate + L-Cystathionine + H+  (cytosol)

3. Cystathionine b-lyase (CYSTL), EC 4.4.1.8
   L-Cystathionine + H2O → L-Homocysteine + Ammonium + Pyruvate  (cytosol)
   Genes: WP_015400058.1 or WP_015401518.1

4. Adenosylhomocysteinase (AHCi), EC 3.3.1.1
   S-Adenosyl-L-homocysteine + H2O ⇌ Adenosine + L-Homocysteine  (cytosol)
   Genes: WP_015400172.1

5. Homocysteine S-methyltransferase (HCYSMT), EC 2.1.1.10
   S-Adenosyl-L-methionine + L-Homocysteine → S-Adenosyl-L-homocysteine + H+ + L-Methionine  (cytosol)
   Genes: WP_015399847.1

6. S-adenosylhomocysteine nucleosidase (AHCYSNS), EC 3.2.2.9
   S-Adenosyl-L-homocysteine + H2O → Adenine + S-Ribosyl-L-homocysteine  (cytosol)
   Genes: WP_015401965.1

7. Cytosine 5 methyltransferase (CYTOM), EC 2.1.1.37
   S-Adenosyl-L-methionine + Cytosine ⇌ S-Adenosyl-L-homocysteine + H+ + 5-Methylcytosine  (cytosol)

8. Methionine adenosyltransferase (METAT), EC 2.5.1.6
   ATP + H2O + L-Methionine → S-Adenosyl-L-methionine + Phosphate + Diphosphate  (cytosol)
   Genes: WP_015400978.1

9. Methionine oxidation (spontaneous) (METOX1s)
   Hydrogen peroxide + L-Methionine → H2O + L-Methionine Sulfoxide  (cytosol)
   Genes: none (spontaneous)

10. L-methionine-S-oxide reductase (METSOXR1), EC 1.8.4.14
   L-Methionine Sulfoxide + Reduced thioredoxin → H2O + L-Methionine + Oxidized thioredoxin  (cytosol)
   Genes: WP_015402213.1 and WP_034990979.1

11. Methionine oxidation 2 (spontaneous) (METOX2s)
   Hydrogen peroxide + L-Methionine → H2O + L-methionine-R-sulfoxide  (cytosol)
   Genes: none (spontaneous)

12. L-methionine-R-sulfoxide reductase (METSOXR2), EC 1.8.4.14
   L-methionine-R-sulfoxide + Reduced thioredoxin → H2O + L-Methionine + Oxidized thioredoxin  (cytosol)
   Genes: WP_015401057.1

13. Methionine synthase (METS), EC 2.1.1.13
   5-Methyltetrahydrofolate + L-Homocysteine → H+ + L-Methionine + 5,6,7,8-Tetrahydrofolate  (cytosol)
   Genes: WP_015401286.1

Genes: WP_015400172.1, WP_015401965.1, WP_015400058.1, WP_015401518.1, WP_015399847.1, WP_015400056.1, WP_015401414.1, WP_015400978.1, WP_015401286.1, WP_015402213.1, WP_034990979.1, WP_015401057.1